Organism: Homo sapiens
Evidence: text mining, prediction, high-throughput screens or automatic expansion of pathway diagrams; not curated as such by hand

Text-mined or predicted regulation:
STAT1 (Signal transducer and activator of transcription 1-alpha/beta) regulates transcription of [this gene product] [PAZAR, DoRothEA confidence D; PMID 17558387]
Transcription factors without a cited paper, each regulates transcription of [this gene product]: ARNT, BATF, BCL11A, CEBPB, CREM, DUX4, ELF3, EOMES, FOSL1, FOXK1, FOXK2, GATA1, GTF2B, HMBOX1, HOXB13, IRF1, JUN, JUNB, JUND, KMT2A, MAFF, MEIS2, MYB, NCOA3, NFIC, NFYA, NR4A1, ONECUT1, OTX2, PBX2, PBX3, PKNOX1, POU4F2, PPARG, PRDM1, RUNX2, RUNX3, SATB1, SOX2, SOX6, SP1, SPIB, STAT3, TBP, TCF12, TCF7, TEAD4, TERF1, TERF2, TP63, XBP1, ZNF143 [ReMap, DoRothEA confidence D]; CEBPA, CTCF, E2F1, ETS1, HNF4A, TFAP2C, ZNF263 [PAZAR, DoRothEA confidence D]; CREB1, GABPA, MEF2A, NFYB, TEAD1, ZHX1 [ARACNe-GTEx, ReMap, DoRothEA confidence C]; FOS, GATA2, GATA3, HIF1A, SPI1, TAL1 [PAZAR, ReMap, DoRothEA confidence B]; FOXA1 [ENCODE-proximal, PAZAR, ReMap, DoRothEA confidence B]; FOXP1 [ARACNe-GTEx, PAZAR, DoRothEA confidence D]
Phosphorylation at Tyr97 by [this gene product] [RLIMS-P; PMID 26522158]
Phosphorylation at Ser187 by NEK9 [PhosphoNetworks]

Target: NEK7
Identifier: Q8TDX7
Protein name: Serine/threonine-protein kinase Nek7